Organism: Aciduliprofundum boonei T469. Proteins placed by automatic annotation (unreviewed entries).

Other members. Genes: Aboo_1468 (B5ICW6)

Pathway: guanine degradation (purine metabolism) in Aciduliprofundum boonei T469.
